Pathway: Arginine and proline metabolism - Candidiatus Paracoxiella cheracis
KEGG pathway cchr00330
Organism: Candidiatus Paracoxiella cheracis (Prokaryotes > Bacteria > other Gammaproteobacteria > Paracoxiella)
Genes are placed on KEGG's reference pathway by orthology. The organism may not use every step.
Only part of this genome's gene assignments is listed here.
Class: Metabolism > Amino acid metabolism

Proline degradation, proline => glutamate (module M00970, complete in this genome):
Step 1: L-Proline => (S)-1-Pyrroline-5-carboxylate. L-Proline + Quinone <=> (S)-1-Pyrroline-5-carboxylate + Hydroquinone (R01253, EC 1.5.5.2). Catalysed by RHH-type transcriptional regulator, proline utilization regulon repressor / proline dehydrogenase / delta 1-pyrroline-5-carboxylate dehydrogenase: putA (ACJMKR_02995).
Step 2: (S)-1-Pyrroline-5-carboxylate <=> L-Glutamate 5-semialdehyde. L-Glutamate 5-semialdehyde <=> (S)-1-Pyrroline-5-carboxylate + H2O (R03314). Non-enzymatic.
Step 3: L-Glutamate 5-semialdehyde => L-Glutamate. L-Glutamate 5-semialdehyde + NADP+ + H2O <=> L-Glutamate + NADPH + H+ (R13148, EC 1.2.1.88). Catalysed by RHH-type transcriptional regulator, proline utilization regulon repressor / proline dehydrogenase / delta 1-pyrroline-5-carboxylate dehydrogenase: putA.

Further reactions:
- L-Glutamate 5-semialdehyde => L-Glutamate. L-Glutamate 5-semialdehyde + NAD+ + H2O <=> L-Glutamate + NADH + H+ (R00245, EC 1.2.1.88). Catalysed by RHH-type transcriptional regulator, proline utilization regulon repressor / proline dehydrogenase / delta 1-pyrroline-5-carboxylate dehydrogenase: putA.
- (S)-1-Pyrroline-5-carboxylate => L-Glutamate. (S)-1-Pyrroline-5-carboxylate + NAD+ + 2 H2O <=> L-Glutamate + NADH + H+ (R00707, EC 1.2.1.88). Catalysed by RHH-type transcriptional regulator, proline utilization regulon repressor / proline dehydrogenase / delta 1-pyrroline-5-carboxylate dehydrogenase: putA.
- L-4-Hydroxyglutamate semialdehyde => L-erythro-4-Hydroxyglutamate. L-erythro-4-Hydroxyglutamate + NADH + H+ <=> L-4-Hydroxyglutamate semialdehyde + NAD+ + H2O (R05051, EC 1.2.1.88). Catalysed by RHH-type transcriptional regulator, proline utilization regulon repressor / proline dehydrogenase / delta 1-pyrroline-5-carboxylate dehydrogenase: putA.
- L-erythro-4-Hydroxyglutamate => (4R)-4-Hydroxy-2-oxoglutarate. L-erythro-4-Hydroxyglutamate + 2-Oxoglutarate <=> (4R)-4-Hydroxy-2-oxoglutarate + L-Glutamate (R05052, EC 2.6.1.1). Catalysed by aspartate aminotransferase: ACJMKR_04055.
- L-1-Pyrroline-3-hydroxy-5-carboxylate => L-erythro-4-Hydroxyglutamate. L-1-Pyrroline-3-hydroxy-5-carboxylate + NAD+ + 2 H2O <=> L-erythro-4-Hydroxyglutamate + NADH + H+ (R04444, EC 1.2.1.88). Catalysed by RHH-type transcriptional regulator, proline utilization regulon repressor / proline dehydrogenase / delta 1-pyrroline-5-carboxylate dehydrogenase: putA.
- L-1-Pyrroline-3-hydroxy-5-carboxylate => L-erythro-4-Hydroxyglutamate. L-1-Pyrroline-3-hydroxy-5-carboxylate + NADP+ + 2 H2O <=> L-erythro-4-Hydroxyglutamate + NADPH + H+ (R04445, EC 1.2.1.88). Catalysed by RHH-type transcriptional regulator, proline utilization regulon repressor / proline dehydrogenase / delta 1-pyrroline-5-carboxylate dehydrogenase: putA.

Modules complete in this genome:
- Proline degradation, proline => glutamate (M00970)
